Organism: Candidatus Planktophila limnetica. Proteins placed by automatic annotation (unreviewed entries).

Sub-pathway: pyridoxine 5'-phosphate from D-erythrose 4-phosphate
Step 3 of 5: phosphoserine transaminase (EC 2.6.1.52). Genes: serC (PHILAsVB114_00815, A0A249LDP2)
  O-phospho-L-serine + 2-oxoglutarate = 3-phosphooxypyruvate + L-glutamate [RHEA:14329]
  4-(phosphooxy)-L-threonine + 2-oxoglutarate = (R)-3-hydroxy-2-oxo-4-phosphooxybutanoate + L-glutamate [RHEA:16573]

Pathway: pyridoxine 5'-phosphate biosynthesis (cofactor biosynthesis) in Candidatus Planktophila limnetica.
